A KEGG organism pathway
Organism: Pseudoalteromonas phenolica (Prokaryotes > Bacteria > other Gammaproteobacteria > Pseudoalteromonas)
Genes are placed on KEGG's reference pathway by orthology. The organism may not use every step.

## Reaction sequence 1
(1) 5-Phospho-alpha-D-ribose 1-diphosphate + L-Glutamine => 5-Phosphoribosylamine. 5-Phosphoribosylamine + Diphosphate + L-Glutamate <=> L-Glutamine + 5-Phospho-alpha-D-ribose 1-diphosphate + H2O (R01072, EC 2.4.2.14). Catalysed by amidophosphoribosyltransferase: PP2015_2076.
(2) 5-Phosphoribosylamine => 5'-Phosphoribosylglycinamide. ATP + 5-Phosphoribosylamine + Glycine <=> ADP + Orthophosphate + 5'-Phosphoribosylglycinamide (R04144, EC 6.3.4.13). Catalysed by phosphoribosylamine---glycine ligase: PP2015_2803.
(3) 5'-Phosphoribosylglycinamide => 5'-Phosphoribosyl-N-formylglycinamide. 10-Formyltetrahydrofolate + 5'-Phosphoribosylglycinamide <=> Tetrahydrofolate + 5'-Phosphoribosyl-N-formylglycinamide (R04325, EC 2.1.2.2). Catalysed by phosphoribosylglycinamide formyltransferase 1: PP2015_1369.
(4) 5'-Phosphoribosyl-N-formylglycinamide => 2-(Formamido)-N1-(5'-phosphoribosyl)acetamidine. ATP + 5'-Phosphoribosyl-N-formylglycinamide + L-Glutamine + H2O <=> ADP + Orthophosphate + 2-(Formamido)-N1-(5'-phosphoribosyl)acetamidine + L-Glutamate (R04463, EC 6.3.5.3). Catalysed by phosphoribosylformylglycinamidine synthase: PP2015_760.
(5) 2-(Formamido)-N1-(5'-phosphoribosyl)acetamidine => Aminoimidazole ribotide. ATP + 2-(Formamido)-N1-(5'-phosphoribosyl)acetamidine <=> ADP + Orthophosphate + Aminoimidazole ribotide (R04208, EC 6.3.3.1). Catalysed by phosphoribosylformylglycinamidine cyclo-ligase: PP2015_1370.
(6) Aminoimidazole ribotide => 5-Carboxyamino-1-(5-phospho-D-ribosyl)imidazole. ATP + Aminoimidazole ribotide + HCO3- <=> ADP + Orthophosphate + 5-Carboxyamino-1-(5-phospho-D-ribosyl)imidazole (R07404, EC 6.3.4.18). Catalysed by 5-(carboxyamino)imidazole ribonucleotide synthase: PP2015_1572.
(7) 5-Carboxyamino-1-(5-phospho-D-ribosyl)imidazole <=> 1-(5-Phospho-D-ribosyl)-5-amino-4-imidazolecarboxylate (R07405, EC 5.4.99.18). Catalysed by 5-(carboxyamino)imidazole ribonucleotide mutase: PP2015_1571.
(8) 1-(5-Phospho-D-ribosyl)-5-amino-4-imidazolecarboxylate <=> 1-(5'-Phosphoribosyl)-5-amino-4-(N-succinocarboxamide)-imidazole. ATP + 1-(5-Phospho-D-ribosyl)-5-amino-4-imidazolecarboxylate + L-Aspartate <=> ADP + Orthophosphate + 1-(5'-Phosphoribosyl)-5-amino-4-(N-succinocarboxamide)-imidazole (R04591, EC 6.3.2.6). Catalysed by phosphoribosylaminoimidazole-succinocarboxamide synthase: PP2015_2953.
(9) 1-(5'-Phosphoribosyl)-5-amino-4-(N-succinocarboxamide)-imidazole <=> 1-(5'-Phosphoribosyl)-5-amino-4-imidazolecarboxamide. 1-(5'-Phosphoribosyl)-5-amino-4-(N-succinocarboxamide)-imidazole <=> Fumarate + 1-(5'-Phosphoribosyl)-5-amino-4-imidazolecarboxamide (R04559, EC 4.3.2.2). Catalysed by adenylosuccinate lyase: PP2015_1485.
(10) 1-(5'-Phosphoribosyl)-5-amino-4-imidazolecarboxamide => 1-(5'-Phosphoribosyl)-5-formamido-4-imidazolecarboxamide. 10-Formyltetrahydrofolate + 1-(5'-Phosphoribosyl)-5-amino-4-imidazolecarboxamide <=> Tetrahydrofolate + 1-(5'-Phosphoribosyl)-5-formamido-4-imidazolecarboxamide (R04560, EC 2.1.2.3). Catalysed by phosphoribosylaminoimidazolecarboxamide formyltransferase / IMP cyclohydrolase: PP2015_2801.
(11) 1-(5'-Phosphoribosyl)-5-formamido-4-imidazolecarboxamide <=> IMP. IMP + H2O <=> 1-(5'-Phosphoribosyl)-5-formamido-4-imidazolecarboxamide (R01127, EC 3.5.4.10). Catalysed by phosphoribosylaminoimidazolecarboxamide formyltransferase / IMP cyclohydrolase: PP2015_2801.

## Reaction sequence 2
(1) IMP => Xanthosine 5'-phosphate. IMP + NAD+ + H2O <=> Xanthosine 5'-phosphate + NADH + H+ (R01130, EC 1.1.1.205). Catalysed by IMP dehydrogenase: PP2015_2495.
(2) Xanthosine 5'-phosphate => GMP. ATP + Xanthosine 5'-phosphate + Ammonia <=> AMP + Diphosphate + GMP (R01230, EC 6.3.5.2). Catalysed by GMP synthase (glutamine-hydrolysing): PP2015_2494. Alternatively: ATP + Xanthosine 5'-phosphate + L-Glutamine + H2O <=> AMP + Diphosphate + GMP + L-Glutamate (R01231, EC 6.3.5.2). Catalysed by GMP synthase (glutamine-hydrolysing): PP2015_2494.
(3) GMP <=> GDP. ATP + GMP <=> ADP + GDP (R00332, EC 2.7.4.8). Catalysed by guanylate kinase: PP2015_2913.
(4) GDP <=> GTP. ATP + GDP <=> ADP + GTP (R00330, EC 2.7.4.6). Catalysed by nucleoside-diphosphate kinase: PP2015_504.

## Reaction sequence 3
(1) IMP => N6-(1,2-Dicarboxyethyl)-AMP. GTP + IMP + L-Aspartate <=> GDP + Orthophosphate + N6-(1,2-Dicarboxyethyl)-AMP (R01135, EC 6.3.4.4). Catalysed by adenylosuccinate synthase: PP2015_2825.
(2) N6-(1,2-Dicarboxyethyl)-AMP => AMP. N6-(1,2-Dicarboxyethyl)-AMP <=> Fumarate + AMP (R01083, EC 4.3.2.2). Catalysed by adenylosuccinate lyase: PP2015_1485.
(3) AMP <=> ADP. ATP + AMP <=> 2 ADP (R00127, EC 2.7.4.3). Catalysed by adenylate kinase: PP2015_1931.
(4) ADP <=> ATP. ATP + NDP <=> ADP + Nucleoside triphosphate (R00331, EC 2.7.4.6). Catalysed by nucleoside-diphosphate kinase: PP2015_504.

## Reaction sequence 4
(1) ADP => dADP. dADP + Thioredoxin disulfide + H2O <=> Thioredoxin + ADP (R02017, EC 1.17.4.1). Catalysed by ribonucleoside-diphosphate reductase alpha chain: PP2015_1528; ribonucleoside-diphosphate reductase beta chain: PP2015_1527.
(2) dADP <=> dATP. ATP + dADP <=> ADP + dATP (R01137, EC 2.7.4.6). Catalysed by nucleoside-diphosphate kinase: PP2015_504.
(3) New starting compound: GDP => dGDP. dGDP + Thioredoxin disulfide + H2O <=> GDP + Thioredoxin (R02019, EC 1.17.4.1). Catalysed by ribonucleoside-diphosphate reductase alpha chain: PP2015_1528; ribonucleoside-diphosphate reductase beta chain: PP2015_1527.
(4) dGDP <=> dGTP. ATP + dGDP <=> ADP + dGTP (R01857, EC 2.7.4.6). Catalysed by nucleoside-diphosphate kinase: PP2015_504.
(5) New starting compound: CDP => dCDP. dCDP + Thioredoxin disulfide + H2O <=> Thioredoxin + CDP (R02024, EC 1.17.4.1). Catalysed by ribonucleoside-diphosphate reductase alpha chain: PP2015_1528; ribonucleoside-diphosphate reductase beta chain: PP2015_1527.
(6) dCDP => dCTP. ATP + dCDP <=> ADP + dCTP (R02326, EC 2.7.4.6). Catalysed by nucleoside-diphosphate kinase: PP2015_504.
(7) New starting compound: UDP => dUDP. dUDP + Thioredoxin disulfide + H2O <=> Thioredoxin + UDP (R02018, EC 1.17.4.1). Catalysed by ribonucleoside-diphosphate reductase alpha chain: PP2015_1528; ribonucleoside-diphosphate reductase beta chain: PP2015_1527.
(8) dUDP => dUTP. ATP + dUDP <=> ADP + dUTP (R02331, EC 2.7.4.6). Catalysed by nucleoside-diphosphate kinase: PP2015_504.

## Reaction sequence 5 (genes listed for only part of it)
(1) AMP => IMP. Reaction R00181. No gene is listed for this step.
(2) IMP => Inosine. IMP + H2O <=> Inosine + Orthophosphate (R01126, EC 3.1.3.5, 3.1.3.-). Catalysed by 5'/3'-nucleotidase: PP2015_2878; 5'-nucleotidase / UDP-sugar diphosphatase: PP2015_4135; GMP/IMP 5'-nucleotidase: PP2015_3075.
(3) From the substrate of step 1: AMP => Adenosine. AMP + H2O <=> Adenosine + Orthophosphate (R00183, EC 3.1.3.5). Catalysed by 5'/3'-nucleotidase: PP2015_2878; 5'-nucleotidase / UDP-sugar diphosphatase: PP2015_4135.
(4) Adenosine => Inosine. Adenosine + H2O <=> Inosine + Ammonia (R01560, EC 3.5.4.4). Catalysed by adenosine deaminase: PP2015_61; purine-nucleoside/S-methyl-5'-thioadenosine phosphorylase / adenosine deaminase: PP2015_869.
(5) Inosine <=> Hypoxanthine. Inosine + Orthophosphate <=> Hypoxanthine + alpha-D-Ribose 1-phosphate (R01863, EC 2.4.2.1). Catalysed by purine-nucleoside phosphorylase: PP2015_3929; purine-nucleoside/S-methyl-5'-thioadenosine phosphorylase / adenosine deaminase: PP2015_869.
(6) Hypoxanthine => Xanthine. Reaction R01768 or R01769. No gene is listed for this step.
(7) Xanthine => Urate. Reaction R02103 or R02107. No gene is listed for this step.

## Reaction sequence 6 (genes listed for only part of it)
(1) GMP => Guanosine. GMP + H2O <=> Guanosine + Orthophosphate (R01227, EC 3.1.3.5, 3.1.3.-). Catalysed by 5'/3'-nucleotidase: PP2015_2878; 5'-nucleotidase / UDP-sugar diphosphatase: PP2015_4135; GMP/IMP 5'-nucleotidase: PP2015_3075.
(2) Guanosine <=> Guanine. Guanosine + Orthophosphate <=> Guanine + alpha-D-Ribose 1-phosphate (R02147, EC 2.4.2.1). Catalysed by purine-nucleoside phosphorylase: PP2015_3929; purine-nucleoside/S-methyl-5'-thioadenosine phosphorylase / adenosine deaminase: PP2015_869.
(3) Guanine => Xanthine. Reaction R01676. No gene is listed for this step.
(4) Xanthine => Urate. Reaction R02103 or R02107. No gene is listed for this step.

## Further reactions
  Urate => 5-Hydroxyisourate. Urate + NADH + H+ + Oxygen <=> 5-Hydroxyisourate + NAD+ + H2O (R09514, EC 1.14.13.113). Catalysed by FAD-dependent urate hydroxylase: PP2015_626.
  D-Ribose 5-phosphate => 5-Phospho-alpha-D-ribose 1-diphosphate. ATP + D-Ribose 5-phosphate <=> AMP + 5-Phospho-alpha-D-ribose 1-diphosphate (R01049, EC 2.7.6.1). Catalysed by ribose-phosphate pyrophosphokinase: PP2015_2639.
  1-(5'-Phosphoribosyl)-5-amino-4-imidazolecarboxamide <=> 5-Amino-4-imidazolecarboxyamide. 1-(5'-Phosphoribosyl)-5-amino-4-imidazolecarboxamide + Diphosphate <=> 5-Amino-4-imidazolecarboxyamide + 5-Phospho-alpha-D-ribose 1-diphosphate (R04378, EC 2.4.2.7). Catalysed by adenine phosphoribosyltransferase: PP2015_2031.
  AMP => Adenine. AMP + H2O <=> Adenine + D-Ribose 5-phosphate (R00182, EC 3.2.2.4). Catalysed by pyrimidine/purine-5'-nucleotide nucleosidase: PP2015_4184.
  Adenine <=> Deoxyadenosine. Deoxyadenosine + Orthophosphate <=> Adenine + 2-Deoxy-D-ribose 1-phosphate (R02557, EC 2.4.2.1). Catalysed by purine-nucleoside phosphorylase: PP2015_3929.
  dAMP <=> dADP. ATP + dAMP <=> ADP + dADP (R01547, EC 2.7.4.3). Catalysed by adenylate kinase: PP2015_1931.
  dAMP <=> Deoxyadenosine. dAMP + H2O <=> Deoxyadenosine + Orthophosphate (R02088, EC 3.1.3.5). Catalysed by 5'/3'-nucleotidase: PP2015_2878; 5'-nucleotidase / UDP-sugar diphosphatase: PP2015_4135.
  Deoxyadenosine => Deoxyinosine. Deoxyadenosine + H2O <=> Deoxyinosine + Ammonia (R02556, EC 3.5.4.4). Catalysed by adenosine deaminase: PP2015_61.
  Deoxyinosine <=> Hypoxanthine. Deoxyinosine + Orthophosphate <=> Hypoxanthine + 2-Deoxy-D-ribose 1-phosphate (R02748, EC 2.4.2.1). Catalysed by purine-nucleoside phosphorylase: PP2015_3929.
  AMP <=> Adenine. AMP + Diphosphate <=> Adenine + 5-Phospho-alpha-D-ribose 1-diphosphate (R00190, EC 2.4.2.7). Catalysed by adenine phosphoribosyltransferase: PP2015_2031.
  Inosine <=> IMP. ATP + Inosine <=> ADP + IMP (R01131, EC 2.7.1.73). Catalysed by inosine kinase: PP2015_756.
  Adenosine <=> Adenine. Adenosine + Orthophosphate <=> Adenine + alpha-D-Ribose 1-phosphate (R01561, EC 2.4.2.1). Catalysed by purine-nucleoside phosphorylase: PP2015_3929; purine-nucleoside/S-methyl-5'-thioadenosine phosphorylase / adenosine deaminase: PP2015_869.
  Xanthosine 5'-phosphate => Xanthosine. Xanthosine 5'-phosphate + H2O <=> Xanthosine + Orthophosphate (R02719, EC 3.1.3.5). Catalysed by 5'/3'-nucleotidase: PP2015_2878; 5'-nucleotidase / UDP-sugar diphosphatase: PP2015_4135.
  Xanthosine <=> Xanthine. Xanthosine + Orthophosphate <=> Xanthine + alpha-D-Ribose 1-phosphate (R02297, EC 2.4.2.1). Catalysed by purine-nucleoside phosphorylase: PP2015_3929.
  Urea => HCO3- + Ammonia. Urea + 2 H2O <=> HCO3- + 2 Ammonia (R13420, EC 3.5.1.5). Catalysed by urease subunit alpha: PP2015_3988; urease subunit beta: PP2015_3989; urease subunit gamma: PP2015_3990.
  P1,P4-Bis(5'-adenosyl)tetraphosphate => ADP. P1,P4-Bis(5'-adenosyl)tetraphosphate + H2O <=> 2 ADP (R00125, EC 3.6.1.41). Catalysed by bis(5'-nucleosyl)-tetraphosphatase (symmetrical): PP2015_981.
  ATP => AMP. ATP + H2O <=> AMP + Diphosphate (R00087, EC 3.6.1.9). Catalysed by nucleoside triphosphate diphosphatase: PP2015_2115.
  ATP => 3',5'-Cyclic AMP. ATP <=> 3',5'-Cyclic AMP + Diphosphate (R00089, EC 4.6.1.1). Catalysed by adenylate cyclase: PP2015_1187, PP2015_1654.
  3',5'-Cyclic AMP => AMP. 3',5'-Cyclic AMP + H2O <=> AMP (R00191, EC 3.1.4.53). Catalysed by 3',5'-cyclic-AMP phosphodiesterase: PP2015_2445.
  GMP <=> Guanosine. ATP + Guanosine <=> ADP + GMP (R01228, EC 2.7.1.73). Catalysed by inosine kinase: PP2015_756.
  dGTP => dGMP. dGTP + H2O <=> dGMP + Diphosphate (R01855, EC 3.6.1.-). Catalysed by XTP/dITP diphosphohydrolase: PP2015_2465.
  dGMP <=> Deoxyguanosine. dGMP + H2O <=> Deoxyguanosine + Orthophosphate (R01968, EC 3.1.3.5). Catalysed by 5'/3'-nucleotidase: PP2015_2878; 5'-nucleotidase / UDP-sugar diphosphatase: PP2015_4135.
  dGMP <=> dGDP. ATP + dGMP <=> ADP + dGDP (R02090, EC 2.7.4.8). Catalysed by guanylate kinase: PP2015_2913.
  N6-Succino-2-amino-2'-deoxyadenylate => dZMP. N6-Succino-2-amino-2'-deoxyadenylate <=> dZMP + Fumarate (R12851, EC 4.3.2.2). Catalysed by adenylosuccinate lyase: PP2015_1485.
  dZMP => dZDP. dZMP + ATP <=> dZDP + ADP (R12852, EC 2.7.4.8). Catalysed by guanylate kinase: PP2015_2913.
  dZDP => dZTP. dZDP + ATP <=> dZTP + ADP (R12853, EC 2.7.4.6). Catalysed by nucleoside-diphosphate kinase: PP2015_504.
  Deoxyguanosine <=> Guanine. Deoxyguanosine + Orthophosphate <=> Guanine + 2-Deoxy-D-ribose 1-phosphate (R01969, EC 2.4.2.1). Catalysed by purine-nucleoside phosphorylase: PP2015_3929.
  dGTP => Deoxyguanosine. dGTP + H2O <=> Deoxyguanosine + Triphosphate (R01856, EC 3.1.5.1). Catalysed by dGTPase: PP2015_1821.
  GTP => GMP. GTP + H2O <=> GMP + Diphosphate (R00426, EC 3.6.1.9). Catalysed by nucleoside triphosphate diphosphatase: PP2015_2115.
  GTP => Guanosine 3'-diphosphate 5'-triphosphate. ATP + GTP <=> AMP + Guanosine 3'-diphosphate 5'-triphosphate (R00429, EC 2.7.6.5). Catalysed by GTP pyrophosphokinase: PP2015_2116; GTP diphosphokinase / guanosine-3',5'-bis(diphosphate) 3'-diphosphatase: PP2015_2915.
  Guanosine 3'-diphosphate 5'-triphosphate <=> Guanosine 3',5'-bis(diphosphate). Guanosine 3'-diphosphate 5'-triphosphate + H2O <=> Guanosine 3',5'-bis(diphosphate) + Orthophosphate (R03409, EC 3.6.1.11, 3.6.1.40). Catalysed by exopolyphosphatase / guanosine-5'-triphosphate,3'-diphosphate pyrophosphatase: PP2015_480, PP2015_78.
  Guanosine 3',5'-bis(diphosphate) <=> GDP. Guanosine 3',5'-bis(diphosphate) + H2O <=> GDP + Diphosphate (R00336, EC 3.1.7.2). Catalysed by GTP diphosphokinase / guanosine-3',5'-bis(diphosphate) 3'-diphosphatase: PP2015_2915.
  GTP => 3',5'-Cyclic GMP. GTP <=> 3',5'-Cyclic GMP + Diphosphate (R00434, EC 4.6.1.1). Catalysed by adenylate cyclase: PP2015_1187, PP2015_1654.
  ITP => IDP. ITP + H2O <=> IDP + Orthophosphate (R00719, EC 3.6.1.73). Catalysed by inosine/xanthosine triphosphatase: PP2015_388.
  IDP <=> ITP. ATP + IDP <=> ADP + ITP (R00722, EC 2.7.4.6). Catalysed by nucleoside-diphosphate kinase: PP2015_504.
  ITP => IMP. ITP + H2O <=> IMP + Diphosphate (R00720, EC 3.6.1.66). Catalysed by XTP/dITP diphosphohydrolase: PP2015_2465; nucleoside triphosphate diphosphatase: PP2015_2115.
  ADP-ribose => D-Ribose 5-phosphate. ADP-ribose + H2O <=> AMP + D-Ribose 5-phosphate (R01054, EC 3.6.1.13, 3.6.1.-). Catalysed by ADP-ribose diphosphatase: PP2015_2447; ADP compounds hydrolase: PP2015_3074.
  alpha-D-Ribose 1-phosphate <=> D-Ribose 5-phosphate (R01057, EC 5.4.2.2, 5.4.2.7). Catalysed by phosphoglucomutase: PP2015_1735; phosphopentomutase: PP2015_3928.
  XTP => Xanthosine 5'-phosphate. XTP + H2O <=> Xanthosine 5'-phosphate + Diphosphate (R02720, EC 3.6.1.66). Catalysed by XTP/dITP diphosphohydrolase: PP2015_2465.
  dIDP <=> dITP. ATP + dIDP <=> ADP + dITP (R03530, EC 2.7.4.6). Catalysed by nucleoside-diphosphate kinase: PP2015_504.
  dITP => 2'-Deoxyinosine 5'-phosphate. dITP + H2O <=> 2'-Deoxyinosine 5'-phosphate + Diphosphate (R03531, EC 3.6.1.66). Catalysed by XTP/dITP diphosphohydrolase: PP2015_2465.
  3'-AMP => Adenosine. 3'-AMP + H2O <=> Adenosine + Orthophosphate (R01562, EC 3.1.3.6). Catalysed by 5'/3'-nucleotidase: PP2015_2878.
  Guanosine 3'-phosphate => Guanosine. Guanosine 3'-phosphate + H2O <=> Guanosine + Orthophosphate (R02148, EC 3.1.3.6). Catalysed by 5'/3'-nucleotidase: PP2015_2878.
  Sulfate => Adenylyl sulfate. ATP + Sulfate <=> Diphosphate + Adenylyl sulfate (R00529, EC 2.7.7.4). Catalysed by sulfate adenylyltransferase subunit 1: PP2015_184; sulfate adenylyltransferase subunit 2: PP2015_185.
  Adenylyl sulfate => 3'-Phosphoadenylyl sulfate. ATP + Adenylyl sulfate <=> ADP + 3'-Phosphoadenylyl sulfate (R00509, EC 2.7.1.25). Catalysed by adenylylsulfate kinase: PP2015_182.

The pathway described above: Purine metabolism - Pseudoalteromonas phenolica
KEGG pathway pphe00230
Class: Metabolism > Nucleotide metabolism

## Modules complete in this genome
  De novo purine biosynthesis, PRPP + glutamine => IMP (M00048)
  Adenine ribonucleotide biosynthesis, IMP => ADP,ATP (M00049)
  Guanine ribonucleotide biosynthesis, IMP => GDP,GTP (M00050)
  Deoxyribonucleotide biosynthesis, ADP/GDP/CDP/UDP => dATP/dGTP/dCTP/dUTP (M00053)
  PRPP biosynthesis, ribose-5P => PRPP (M00005)
